Pathway: Other types of O-glycan biosynthesis - Lemur catta (Ring-tailed lemur)
KEGG pathway lcat00514
Organism: Lemur catta (Ring-tailed lemur) (Eukaryotes > Animals > Mammals > Primates)
The steps and any description are KEGG's general ones. This genome's genes are matched to them by orthology.
Class: Metabolism > Glycan biosynthesis and metabolism

O-linked glycosylation is the attachment of monosaccharides to the hydroxyl groups of amino acids, mostly serine and threonine, and is found in eukaryotes, archaea and bacteria. O-glycans exhibit diverse types of modifications where the innermost monosaccharide is N-acetylgalactosamine (map00512), mannose in mammals (map00515), and others (this map) including N-acetylglucosamine, fucose, glucose, galactose, mannose in yeast and arabinose in plants.

## Reactions
* UDP-alpha-D-galactose + Procollagen 5-hydroxy-L-lysine <=> UDP + 5-(D-Galactosyloxy)-L-lysine-procollagen (R03380, EC 2.4.1.50). Catalysed by collagen beta-1,O-galactosyltransferase: COLGALT2 (123627035), COLGALT1 (123639439); lysyl hydroxylase/galactosyltransferase/glucosyltransferase: PLOD3 (123632023).
* UDP-glucose + 5-(D-Galactosyloxy)-L-lysine-procollagen <=> UDP + 1,2-D-Glucosyl-5-D-(galactosyloxy)-L-lysine-procollagen (R04491, EC 2.4.1.66). Catalysed by lysyl hydroxylase/galactosyltransferase/glucosyltransferase: PLOD3.
* UDP-N-acetyl-D-galactosamine + [Protein]-L-serine <=> UDP + Tn antigen (R05907, EC 2.4.1.41). Catalysed by polypeptide N-acetylgalactosaminyltransferase: GALNT1 (123621932), GALNT9 (123625642), GALNT2 (123627569), GALNT15 (123628534), GALNT17 (123632028), GALNT14 (123636768), GALNT10 (123638039), GALNT7 (123638690), GALNTL6 (123638694), 123639461, GALNT8 (123640139), GALNT6 (123640360), 123641626, GALNT18 (123642448), GALNT13 (123643552), GALNT3 (123643700), GALNT5 (123644155), GALNT12 (123645987), GALNTL5 (123647225), GALNT11 (123647437), GALNT16 (123647438).
* UDP-D-galactose + Tn antigen <=> UDP + Thomsen-Friedenreich antigen (R05908, EC 2.4.1.122). Catalysed by glycoprotein-N-acetylgalactosamine 3-beta-galactosyltransferase: C1GALT1 (123647239); C1GALT1-specific chaperone 1: C1GALT1C1 (123628801), C1GALT1C1L (123636858).
* Dolichyl phosphate D-mannose + [Protein]-L-serine <=> Dolichyl phosphate + G13027 (R07620, EC 2.4.1.109). Catalysed by dolichyl-phosphate-mannose-protein mannosyltransferase: POMT2 (123646102), POMT1 (123646576).
* UDP-D-xylose + G13051 <=> UDP + G03532 (R09290, EC 2.4.2.42). Catalysed by UDP-D-xylose:beta-D-glucoside alpha-1,3-D-xylosyltransferase: GXYLT2 (123623558), GXYLT1 (123639848).
* GDP-L-fucose + [Protein]-L-serine <=> GDP + G13052 (R09295, EC 2.4.1.221). Catalysed by peptide-O-fucosyltransferase: POFUT1 (123622831), POFUT2 (123630821).
* UDP-N-acetyl-D-glucosamine + G13052 <=> UDP + G13053 (R09296, EC 2.4.1.222). Catalysed by fringe: LFNG (123632569), MFNG (123639288), RFNG (123650730).
* CMP-N-acetylneuraminate + G13054 <=> CMP + G05914 (R09297, EC 2.4.3.6). Catalysed by N-acetyllactosaminide alpha-2,3-sialyltransferase (sialyltransferase 6): ST3GAL3 (123634239).
* CMP-N-acetylneuraminate + G13054 <=> CMP + G10982 (R09298, EC 2.4.3.1). Catalysed by beta-galactoside alpha-2,6-sialyltransferase (sialyltransferase 1): ST6GAL1 (123630373); beta-galactoside alpha-2,6-sialyltransferase (sialyltransferase 2): ST6GAL2 (123636491).
* UDP-D-galactose + G13053 <=> UDP + G13054 (R09299, EC 2.4.1.-). Catalysed by beta-1,4-galactosyltransferase 1: B4GALT1 (123646221); beta-1,4-galactosyltransferase 2: B4GALT2 (123634234); beta-1,4-galactosyltransferase 3: B4GALT3 (123635216).
* UDP-N-acetyl-D-glucosamine + [Protein]-L-serine <=> UDP + G12573 (R09304, EC 2.4.1.255). Catalysed by protein O-GlcNAc transferase: OGT (123628734); EGF domain-specific O-GlcNAc transferase: EOGT (123623017).
* UDP-D-glucose + [Protein]-L-serine <=> UDP + G13051 (R09315, EC 2.4.1.376). Catalysed by EGF-domain serine glucosyl/xylosyltransferase: POGLUT1 (123630515).
* UDP-D-glucose + G13052 <=> UDP + G10981 (R09316, EC 2.4.1.-). Catalysed by UDP-glucose:O-linked fucose beta-1,3-glucosyltransferase: B3GLCT (123649305).
* UDP-D-xylose + G03532 <=> UDP + G10913 (R12637, EC 2.4.2.62). Catalysed by xylosyl alpha-1,3-xylosyltransferase: XXYLT1 (123630412).

## Other genes on the map
* POFUT3 (123626481): alpha-(1,3)-fucosyltransferase 10 [K09669; EC 2.4.1.221]
* POFUT4 (123650289): alpha-(1,3)-fucosyltransferase 11 [K11257; EC 2.4.1.221]
